# Fatty acid degradation - Fusarium graminearum
KEGG pathway fgr00071
Organism: Fusarium graminearum (Eukaryotes > Fungi > Ascomycetes > Sordariomycetes)
Derived from the reference map by orthology, which does not show that the pathway is active here.
Class: Metabolism > Lipid metabolism

[beta-Oxidation (module M00087, complete in this genome)]
Step 1: Palmitoyl-CoA => trans-Hexadec-2-enoyl-CoA. Palmitoyl-CoA + FAD <=> trans-Hexadec-2-enoyl-CoA + FADH2 (R01279, EC 1.3.3.6, 1.3.8.7). Catalysed by acyl-CoA oxidase: FGSG_02287; acyl-CoA dehydrogenase: FGSG_05140, FGSG_10950.
Step 2: trans-Hexadec-2-enoyl-CoA <=> (S)-3-Hydroxyhexadecanoyl-CoA. (S)-3-Hydroxyhexadecanoyl-CoA <=> trans-Hexadec-2-enoyl-CoA + H2O (R04738, EC 4.2.1.17). Catalysed by enoyl-CoA hydratase: FGSG_03244, FGSG_11295, FGSG_13111.
Step 3: (S)-3-Hydroxyhexadecanoyl-CoA <=> 3-Oxopalmitoyl-CoA. (S)-3-Hydroxyhexadecanoyl-CoA + NAD+ <=> 3-Oxopalmitoyl-CoA + NADH + H+ (R04737, EC 1.1.1.35). Catalysed by 3-hydroxyacyl-CoA dehydrogenase: FGSG_00090.
Step 4: 3-Oxopalmitoyl-CoA <=> Tetradecanoyl-CoA + Acetyl-CoA. Tetradecanoyl-CoA + Acetyl-CoA <=> CoA + 3-Oxopalmitoyl-CoA (R03991, EC 2.3.1.16). Catalysed by acetyl-CoA acyltransferase 1: FGSG_04243, FGSG_09503.
Step 5: Tetradecanoyl-CoA => trans-Tetradec-2-enoyl-CoA. Tetradecanoyl-CoA + FAD <=> trans-Tetradec-2-enoyl-CoA + FADH2 (R03990, EC 1.3.3.6, 1.3.8.7). Catalysed by acyl-CoA oxidase: FGSG_02287; acyl-CoA dehydrogenase: FGSG_05140, FGSG_10950.
Step 6: trans-Tetradec-2-enoyl-CoA <=> (S)-3-Hydroxytetradecanoyl-CoA. (S)-3-Hydroxytetradecanoyl-CoA <=> trans-Tetradec-2-enoyl-CoA + H2O (R04740, EC 4.2.1.17). Catalysed by enoyl-CoA hydratase: FGSG_03244, FGSG_11295, FGSG_13111.
Step 7: (S)-3-Hydroxytetradecanoyl-CoA <=> 3-Oxotetradecanoyl-CoA. (S)-3-Hydroxytetradecanoyl-CoA + NAD+ <=> 3-Oxotetradecanoyl-CoA + NADH (R04739, EC 1.1.1.35). Catalysed by 3-hydroxyacyl-CoA dehydrogenase: FGSG_00090.
Step 8: 3-Oxotetradecanoyl-CoA <=> Lauroyl-CoA + Acetyl-CoA. Lauroyl-CoA + Acetyl-CoA <=> CoA + 3-Oxotetradecanoyl-CoA (R03858, EC 2.3.1.16). Catalysed by acetyl-CoA acyltransferase 1: FGSG_04243, FGSG_09503.
Step 9: Lauroyl-CoA => 2-trans-Dodecenoyl-CoA. Lauroyl-CoA + FAD <=> 2-trans-Dodecenoyl-CoA + FADH2 (R03857, EC 1.3.3.6, 1.3.8.7). Catalysed by acyl-CoA oxidase: FGSG_02287; acyl-CoA dehydrogenase: FGSG_05140, FGSG_10950.
Step 10: 2-trans-Dodecenoyl-CoA <=> (S)-3-Hydroxydodecanoyl-CoA. (S)-3-Hydroxydodecanoyl-CoA <=> 2-trans-Dodecenoyl-CoA + H2O (R04170, EC 4.2.1.17). Catalysed by enoyl-CoA hydratase: FGSG_03244, FGSG_11295, FGSG_13111.
Step 11: (S)-3-Hydroxydodecanoyl-CoA <=> 3-Oxododecanoyl-CoA. (S)-3-Hydroxydodecanoyl-CoA + NAD+ <=> 3-Oxododecanoyl-CoA + NADH + H+ (R04741, EC 1.1.1.35). Catalysed by 3-hydroxyacyl-CoA dehydrogenase: FGSG_00090.
Step 12: 3-Oxododecanoyl-CoA <=> Decanoyl-CoA + Acetyl-CoA. Decanoyl-CoA + Acetyl-CoA <=> CoA + 3-Oxododecanoyl-CoA (R04742, EC 2.3.1.16). Catalysed by acetyl-CoA acyltransferase 1: FGSG_04243, FGSG_09503.
Step 13: Decanoyl-CoA => trans-Dec-2-enoyl-CoA. Decanoyl-CoA + FAD <=> trans-Dec-2-enoyl-CoA + FADH2 (R04754, EC 1.3.3.6, 1.3.8.7). Catalysed by acyl-CoA oxidase: FGSG_02287; acyl-CoA dehydrogenase: FGSG_05140, FGSG_10950.
Step 14: trans-Dec-2-enoyl-CoA <=> (S)-Hydroxydecanoyl-CoA. (S)-Hydroxydecanoyl-CoA <=> trans-Dec-2-enoyl-CoA + H2O (R04744, EC 4.2.1.17). Catalysed by enoyl-CoA hydratase: FGSG_03244, FGSG_11295, FGSG_13111.
Step 15: (S)-Hydroxydecanoyl-CoA <=> 3-Oxodecanoyl-CoA. (S)-Hydroxydecanoyl-CoA + NAD+ <=> 3-Oxodecanoyl-CoA + NADH + H+ (R04743, EC 1.1.1.35). Catalysed by 3-hydroxyacyl-CoA dehydrogenase: FGSG_00090.
Step 16: 3-Oxodecanoyl-CoA <=> Octanoyl-CoA + Acetyl-CoA. Octanoyl-CoA + Acetyl-CoA <=> CoA + 3-Oxodecanoyl-CoA (R03778, EC 2.3.1.16). Catalysed by acetyl-CoA acyltransferase 1: FGSG_04243, FGSG_09503.
Step 17: Octanoyl-CoA => trans-Oct-2-enoyl-CoA. Octanoyl-CoA + FAD <=> trans-Oct-2-enoyl-CoA + FADH2 (R03777, EC 1.3.3.6, 1.3.8.7). Catalysed by acyl-CoA oxidase: FGSG_02287; acyl-CoA dehydrogenase: FGSG_05140, FGSG_10950.
Step 18: trans-Oct-2-enoyl-CoA <=> (S)-3-Hydroxyoctanoyl-CoA. (S)-3-Hydroxyoctanoyl-CoA <=> trans-Oct-2-enoyl-CoA + H2O (R04746, EC 4.2.1.17). Catalysed by enoyl-CoA hydratase: FGSG_03244, FGSG_11295, FGSG_13111.
Step 19: (S)-3-Hydroxyoctanoyl-CoA <=> 3-Oxooctanoyl-CoA. (S)-3-Hydroxyoctanoyl-CoA + NAD+ <=> 3-Oxooctanoyl-CoA + NADH + H+ (R04745, EC 1.1.1.35). Catalysed by 3-hydroxyacyl-CoA dehydrogenase: FGSG_00090.
Step 20: 3-Oxooctanoyl-CoA <=> Hexanoyl-CoA + Acetyl-CoA. Hexanoyl-CoA + Acetyl-CoA <=> CoA + 3-Oxooctanoyl-CoA (R04747, EC 2.3.1.16). Catalysed by acetyl-CoA acyltransferase 1: FGSG_04243, FGSG_09503.
Step 21: Hexanoyl-CoA => trans-Hex-2-enoyl-CoA. Hexanoyl-CoA + FAD <=> trans-Hex-2-enoyl-CoA + FADH2 (R04751, EC 1.3.3.6, 1.3.8.5, 1.3.8.7). Catalysed by acyl-CoA oxidase: FGSG_02287; acyl-CoA dehydrogenase: FGSG_05140, FGSG_10950; short-chain 2-methylacyl-CoA dehydrogenase: FGSG_09661.
Step 22: trans-Hex-2-enoyl-CoA <=> (S)-Hydroxyhexanoyl-CoA. (S)-Hydroxyhexanoyl-CoA <=> trans-Hex-2-enoyl-CoA + H2O (R04749, EC 4.2.1.17). Catalysed by enoyl-CoA hydratase: FGSG_03244, FGSG_11295, FGSG_13111.
Step 23: (S)-Hydroxyhexanoyl-CoA <=> 3-Oxohexanoyl-CoA. (S)-Hydroxyhexanoyl-CoA + NAD+ <=> 3-Oxohexanoyl-CoA + NADH + H+ (R04748, EC 1.1.1.35). Catalysed by 3-hydroxyacyl-CoA dehydrogenase: FGSG_00090.
Step 24: 3-Oxohexanoyl-CoA <=> Butanoyl-CoA + Acetyl-CoA. Acetyl-CoA + Butanoyl-CoA <=> CoA + 3-Oxohexanoyl-CoA (R01177, EC 2.3.1.16, 2.3.1.9). Catalysed by acetyl-CoA C-acetyltransferase: FGSG_05087, FGSG_09321; acetyl-CoA acyltransferase 1: FGSG_04243, FGSG_09503.
Step 25: Butanoyl-CoA => Crotonoyl-CoA. Butanoyl-CoA + FAD <=> FADH2 + Crotonoyl-CoA (R01175, EC 1.3.3.6, 1.3.8.7). Catalysed by acyl-CoA oxidase: FGSG_02287; acyl-CoA dehydrogenase: FGSG_05140, FGSG_10950; short-chain 2-methylacyl-CoA dehydrogenase: FGSG_09661.
Step 26: Crotonoyl-CoA <=> (S)-3-Hydroxybutanoyl-CoA. (S)-3-Hydroxybutanoyl-CoA <=> Crotonoyl-CoA + H2O (R03026, EC 4.2.1.17). Catalysed by enoyl-CoA hydratase: FGSG_03244, FGSG_11295, FGSG_13111.
Step 27: (S)-3-Hydroxybutanoyl-CoA <=> Acetoacetyl-CoA. (S)-3-Hydroxybutanoyl-CoA + NAD+ <=> Acetoacetyl-CoA + NADH + H+ (R01975, EC 1.1.1.35). Catalysed by 3-hydroxyacyl-CoA dehydrogenase: FGSG_00090.
Step 28: Acetoacetyl-CoA <=> Acetyl-CoA. 2 Acetyl-CoA <=> CoA + Acetoacetyl-CoA (R00238, EC 2.3.1.16, 2.3.1.9). Catalysed by acetyl-CoA C-acetyltransferase: FGSG_05087, FGSG_09321; acetyl-CoA acyltransferase 1: FGSG_04243, FGSG_09503.

[Further reactions]
- Hexadecanoic acid <=> Palmitoyl-CoA. ATP + Hexadecanoic acid + CoA <=> AMP + Palmitoyl-CoA + Diphosphate (R01280, EC 6.2.1.3). Catalysed by long-chain-fatty-acid---CoA ligase: FGSG_01419, FGSG_03363, FGSG_08543.
- Glutaryl-CoA => Crotonoyl-CoA. Glutaryl-CoA + FAD <=> FADH2 + Crotonoyl-CoA + CO2 (R02487, EC 1.3.8.6). Catalysed by glutaryl-CoA dehydrogenase: FGSG_10804, FGSG_11484.
- cis,cis-3,6-Dodecadienoyl-CoA <=> trans,cis-Lauro-2,6-dienoyl-CoA (R04756, EC 5.3.3.8). Catalysed by Delta3-Delta2-enoyl-CoA isomerase: FGSG_05551, FGSG_06459.
- Primary alcohol <=> Aldehyde. Primary alcohol + NAD+ <=> Aldehyde + NADH + H+ (R00623, EC 1.1.1.1). Catalysed by S-(hydroxymethyl)glutathione dehydrogenase / alcohol dehydrogenase: FGSG_10200; alcohol dehydrogenase, propanol-preferring: FGSG_02034, FGSG_02291, FGSG_08066, FGSG_10855, FGSG_11369, FGSG_11557.
- Aldehyde <=> Fatty acid. Aldehyde + NAD+ + H2O <=> Fatty acid + NADH + H+ (R00631, EC 1.2.1.3). Catalysed by aldehyde dehydrogenase (NAD+): FGSG_00139, FGSG_00979, FGSG_01759, FGSG_02160, FGSG_02273, FGSG_02296, FGSG_02392, FGSG_04194, FGSG_05831, FGSG_11482, FGSG_13865.
- Fatty acid => alpha-Hydroxy fatty acid. [Reduced NADPH---hemoprotein reductase] + Fatty acid + Oxygen <=> alpha-Hydroxy fatty acid + [Oxidized NADPH---hemoprotein reductase] + H2O (R04121, EC 1.14.14.1). Catalysed by cytochrome P450 / NADPH-cytochrome P450 reductase: FGSG_01972, FGSG_07596.

[Other genes on the map]
- FGSG_13398: 3-ketoacyl-CoA thiolase

[Modules complete in this genome]
- beta-Oxidation, acyl-CoA synthesis (M00086)
- beta-Oxidation (M00087)
